EMBL GEMs Mycobacterium wolinskyi ATCC 700010: Exchange and demand reactions
Organism: Mycobacterium wolinskyi ATCC 700010
182 reactions.

Boundary reactions, extracellular space, both ways: D-Glucose; H2O; 2-Dehydro-D-gluconate; H+; 2-Phosphoglycolate; L-Leucine; 3 Hydroxyphenylacetic acid; 3-Methylbutanoic acid; 3-Oxoadipate; L-alanine-D-glutamate-meso-2,6-diaminoheptanedioate; 4-Hydroxybenzoate; L-Alanine; Chloride; L-alanine-D-glutamate-meso-2,6-diaminoheptanedioate-D-alanine; L-Arabinose; L Arabinitol; 4-Aminobutanoate; Acetoacetate; Acetaldehyde; Acetate; Choline; N-Acetylneuraminate; Phosphate; Acetyl-cystine-bimane; Adenosine; Inosine; Ammonium; Acetamide; 2-Oxoglutarate; L-Malate; L-Cysteine; D-Alanine; L-Glutamine; Glycine; L-Serine; L-Threonine; L-Arginine; Allantoin; Cys-Gly; Maltose; Maltotriose; Amylose (n=300 repeat units, alpha-1,4-glc); N-Acetyl-D-glucosamine(anhydrous)N-Acetylmuramic acid; D Arabinose; Fe3+; L-Lysine; Ornithine; L-Aspartate; L-Phenylalanine; Arsenite; Arsenate; Potassium; L-Proline; Beta-Alanine; Methanol; Bimane; Butanesulfonate; Butanesulfonate; Butyrate (n-C4:0); Benzoate; Calcium; 1,5-Diaminopentane; Cellulose (n=6 repeating units); Choline sulfate; Citrate; Magnesium; Mn2+; Co2+; Zinc; Succinate; Formate; Oxalate; CO2; L-Carnitine; Cytosine; Crotonobetaine; Cu2+; Cu+; Cyanate; O2; L-Glutamate; Deoxyadenosine; Decanoate (n-C10:0); Dodecanoate (n-C12:0); D-Serine; D-Galacturonate; Hexadecenoate (n-C16:1); Octadecenoate (n-C18:1); Tetradecanoate (n-C14:0); Ethanolamine; Ethanesulfonate; Ethanesulfonate; Ethanol; H2; Fe2+; Enterochelin; Formamide; Folate; D-Fructose; Fumarate; Glycerophosphoglycerol; D-Galactose; D-Galactonate; Galactitol; D-Glucarate; D-Glucuronate; Beta-1,3/1,4-glucan (Barley, n=6, Glc beta1->3,4 Glc); Beta-1,3/1,4-glucan (Barley, n=4, Glc beta1->3,4 Glc); Glycerol 3-phosphate; D-Glyceraldehyde; Glycine betaine; Glycogen (n=1500 repeat units) (glc alpha 1,4/6 glc); Glycerol; Guanosine; Guanine; Hydrogen sulfide; 3-hydroxycinnamic acid; Hexanesulfonate; L-Histidine; 4-Hydroxyphenylacetate; 3-(3-hydroxy-phenyl)propionate; Hypoxanthine; Taurine; L-Isoleucine; Myo-Inositol; Isethionic acid; Isethionate; Lactose; L-Lactate; Laminaribiose; D-Malate; Maltoheptaose; L-Methionine; Molybdate; Undecaprenyl-diphospho-N-acetylmuramoyl-(N-acetylglucosamine)-L-ala-D-glu-meso-2,6-diaminopimeloyl-D-ala-D-ala; Methanesulfonate; M-Xylene; Nitrite; Nitrate; Nitric oxide; Oxaloacetate; Undecaprenyl diphosphate galactose-rhamnose-mannose-abequose-acetyl; Octanoate (n-C8:0); Orotate; Phthiocerol dimycocerosate A (Mtb); (R)-Pantothenate; Propionate (n-C3:0); L-Prolinylglycine; Putrescine; P-methyltoluene.

Boundary reactions, extracellular space, both ways: Pyruvate; Sulfate; Urate; L-Tyrosine; L-Valine; Ribitol; Spermidine; Urea; D-Ribose; L-Rhamnose; Salmochelin-S4; D-Sorbitol; Shikimate; Sulfur; Sulfoacetate; Sulfoacetate; D-tartrate; L-tartrate; Toluene; Trehalose; Thiosulfate; Tetradecenoate (n-C14:1); Uracil; Xanthine; Xanthosine; Xylotriose; D-Xylose; Xylobiose.

Boundary reactions, cytosol, leaves the system: 4-Hydroxy-benzyl alcohol; Bis-molybdopterin guanine dinucleotide; Heme O; Siroheme.